MapMan bin: Coenzyme metabolism > tetrapyrrol biosynthesis > 5-aminolevulinic acid formation > glutamate-1-semialdehyde-2,1-aminomutase
Species: Oryza sativa ssp. indica
Database: MapMan bin assignment (PLAZA 5.0)
Identifier: 7.12.1.4
Parent bin: Coenzyme metabolism > tetrapyrrol biosynthesis > 5-aminolevulinic acid formation

Genes assigned to this bin (1):
- OsR498G0816520200.01
